Cysteine Metabolism in Lacinutrix mariniflava AKS432
Subsystem of EMBL GEMs Lacinutrix mariniflava AKS432, a genome-scale metabolic model of Lacinutrix mariniflava AKS432. It holds 12 reactions and 19 genes.
The model file names no subsystems; reactions are grouped by the subsystem or pathway that their identifiers have in BiGG, VMH, KEGG or MetaCyc, so a group may be only a fragment of its pathway.

- Cys-Gly + H2O => L-Cysteine + Glycine in the cytosol. Alanyl aminopeptidase (cys-gly) (EC 3.4.13.18), encoded by WP_055445633.1 or WP_055446448.1 or WP_055448287.1.
- L-Cysteine + H2O => Hydrogen sulfide + Ammonium + Pyruvate in the cytosol. Cysteine Desulfhydrase (EC 4.4.1.8), encoded by WP_055447943.1 or WP_055447997.1.
- O-Acetyl-L-serine + Hydrogen sulfide => Acetate + L-Cysteine + H+ in the cytosol. Cysteine synthase (EC 2.5.1.65), encoded by WP_055445829.1 or WP_055448012.1 or WP_055448238.1.
- L-Cysteine => L-Alanine + Sulfur in the cytosol. Cysteine desulfurase, encoded by WP_055445633.1.
- 2-Oxoglutarate + L-Cysteine <=> L-Glutamate + Mercaptopyruvate in the cytosol. Cysteine transaminase (EC 2.6.1.3), encoded by WP_083476300.1.
- ATP + GTP + H2O + Sulfate => Adenosine 5'-phosphosulfate + GDP + Phosphate + Diphosphate in the cytosol. Sulfate adenyltransferase (EC 2.7.7.4), encoded by WP_055448226.1 or (WP_055448005.1 and WP_055448239.1).
- Adenosine 5'-phosphosulfate + ATP => ADP + H+ + 3'-Phosphoadenylyl sulfate in the cytosol. Adenylyl-sulfate kinase (EC 2.7.1.25), encoded by WP_055448738.1 or (WP_055448005.1 and WP_055448239.1).
- 3'-Phosphoadenylyl sulfate + Reduced thioredoxin => 2 H+ + Adenosine 3',5'-bisphosphate + Sulfite + Oxidized thioredoxin in the cytosol. Phosphoadenylyl-sulfate reductase (thioredoxin) (EC 1.8.4.8), encoded by WP_055446928.1 or WP_055447606.1 or WP_055448004.1 or (WP_055446928.1 and WP_055448004.1) or (WP_055447606.1 and WP_055448004.1).
- H2O + Adenosine 3',5'-bisphosphate => AMP + Phosphate in the cytosol. 3',5'-bisphosphate nucleotidase (EC 3.1.3.7), encoded by WP_055447779.1.
- 5 H+ + 3 NADPH + Sulfite => 3 H2O + Hydrogen sulfide + 3 NADP+ in the cytosol. Sulfite reductase  NADPH2 (EC 1.8.1.2), encoded by WP_055447158.1.
- Acetyl-CoA + L-Serine <=> O-Acetyl-L-serine + CoA in the cytosol. Serine O-acetyltransferase (EC 2.3.1.30), encoded by WP_055448011.1.
- O-Acetyl-L-serine + Thiosulfate => Acetate + S-Sulfo-L-cysteine in the cytosol. O-acetyl-L-serine sulfhydrylase (EC 2.5.1.47), encoded by WP_055448012.1.